A KEGG organism pathway
Organism: Streptomyces dangxiongensis (Prokaryotes > Bacteria > Actinomycetota > Streptomyces)
Derived from the reference map by orthology, which does not show that the pathway is active here.

## Reaction sequence 1
Step 1: 5-Phospho-alpha-D-ribose 1-diphosphate <=> 1-(5-Phospho-D-ribosyl)-ATP. 1-(5-Phospho-D-ribosyl)-ATP + Diphosphate <=> ATP + 5-Phospho-alpha-D-ribose 1-diphosphate (R01071, EC 2.4.2.17). Catalysed by ATP phosphoribosyltransferase: D9753_29675.
Step 2: 1-(5-Phospho-D-ribosyl)-ATP => Phosphoribosyl-AMP. 1-(5-Phospho-D-ribosyl)-ATP + H2O <=> Phosphoribosyl-AMP + Diphosphate (R04035, EC 3.6.1.31). Catalysed by phosphoribosyl-ATP pyrophosphohydrolase: D9753_29670.
Step 3: Phosphoribosyl-AMP => 5-(5-Phospho-D-ribosylaminoformimino)-1-(5-phosphoribosyl)-imidazole-4-carboxamide. Phosphoribosyl-AMP + H2O <=> 5-(5-Phospho-D-ribosylaminoformimino)-1-(5-phosphoribosyl)-imidazole-4-carboxamide (R04037, EC 3.5.4.19). Catalysed by phosphoribosyl-AMP cyclohydrolase: hisI (D9753_26490).
Step 4: 5-(5-Phospho-D-ribosylaminoformimino)-1-(5-phosphoribosyl)-imidazole-4-carboxamide <=> N-(5'-Phospho-D-1'-ribulosylformimino)-5-amino-1-(5''-phospho-D-ribosyl)-4-imidazolecarboxamide (R04640, EC 5.3.1.16). Catalysed by phosphoribosyl isomerase A: priA (D9753_26455).
Step 5: N-(5'-Phospho-D-1'-ribulosylformimino)-5-amino-1-(5''-phospho-D-ribosyl)-4-imidazolecarboxamide => D-erythro-1-(Imidazol-4-yl)glycerol 3-phosphate. N-(5'-Phospho-D-1'-ribulosylformimino)-5-amino-1-(5''-phospho-D-ribosyl)-4-imidazolecarboxamide + L-Glutamine <=> D-erythro-1-(Imidazol-4-yl)glycerol 3-phosphate + 1-(5'-Phosphoribosyl)-5-amino-4-imidazolecarboxamide + L-Glutamate (R04558, EC 4.3.2.10). Catalysed by imidazole glycerol-phosphate synthase subunit HisF: hisF (D9753_26465); imidazole glycerol-phosphate synthase subunit HisH: hisH (D9753_26450).
Step 6: D-erythro-1-(Imidazol-4-yl)glycerol 3-phosphate => 3-(Imidazol-4-yl)-2-oxopropyl phosphate. D-erythro-1-(Imidazol-4-yl)glycerol 3-phosphate <=> 3-(Imidazol-4-yl)-2-oxopropyl phosphate + H2O (R03457, EC 4.2.1.19). Catalysed by imidazoleglycerol-phosphate dehydratase: hisB (D9753_26445).
Step 7: 3-(Imidazol-4-yl)-2-oxopropyl phosphate <=> L-Histidinol phosphate. L-Histidinol phosphate + 2-Oxoglutarate <=> 3-(Imidazol-4-yl)-2-oxopropyl phosphate + L-Glutamate (R03243, EC 2.6.1.9). Catalysed by histidinol-phosphate aminotransferase: hisC (D9753_17945), D9753_26440, D9753_27320, D9753_27465.
Step 8: L-Histidinol phosphate => L-Histidinol. L-Histidinol phosphate + H2O <=> L-Histidinol + Orthophosphate (R03013, EC 3.1.3.15). Catalysed by histidinol-phosphatase: hisN (D9753_12015).
Step 9: L-Histidinol => L-Histidinal. L-Histidinol + NAD+ <=> L-Histidinal + NADH + H+ (R03012, EC 1.1.1.23). Catalysed by histidinol dehydrogenase: hisD (D9753_26435).
Step 10: L-Histidinal => L-Histidine. L-Histidinal + H2O + NAD+ <=> L-Histidine + NADH + H+ (R01163, EC 1.1.1.23). Catalysed by histidinol dehydrogenase: hisD.

## Reaction sequence 2 (genes listed for only part of it)
Step 1: L-Glutamate + L-Cysteine => gamma-L-Glutamyl-L-cysteine. ATP + L-Glutamate + L-Cysteine <=> ADP + Orthophosphate + gamma-L-Glutamyl-L-cysteine (R00894, EC 6.3.2.2). Catalysed by glutamate---cysteine ligase: egtA (D9753_03460).
Step 2: New starting compound: L-Histidine => Hercynine. L-Histidine + 3 S-Adenosyl-L-methionine + H+ <=> Hercynine + 3 S-Adenosyl-L-homocysteine (R01169, EC 2.1.1.44). Catalysed by L-histidine Nalpha-methyltransferase: egtD (D9753_03475).
Step 3: gamma-L-Glutamyl-L-cysteine + Hercynine => gamma-L-Glutamyl-S-(hercyn-2-yl)-L-cysteine S-oxide. Hercynine + gamma-L-Glutamyl-L-cysteine + Oxygen <=> gamma-L-Glutamyl-S-(hercyn-2-yl)-L-cysteine S-oxide + H2O (R11013, EC 1.14.99.50). Catalysed by gamma-glutamyl hercynylcysteine S-oxide synthase: D9753_03465.
Step 4: gamma-L-Glutamyl-S-(hercyn-2-yl)-L-cysteine S-oxide => S-(Hercyn-2-yl)-L-cysteine S-oxide. gamma-L-Glutamyl-S-(hercyn-2-yl)-L-cysteine S-oxide + H2O <=> S-(Hercyn-2-yl)-L-cysteine S-oxide + L-Glutamate (R11021, EC 3.5.1.118). Catalysed by gamma-glutamyl hercynylcysteine S-oxide hydrolase: egtC (D9753_03470).
Step 5: S-(Hercyn-2-yl)-L-cysteine S-oxide => Ergothioneine. Reaction R11023. No gene is listed for this step.

## Reaction sequence 3 (genes listed for only part of it)
Step 1: L-Histidine => Urocanate. L-Histidine <=> Urocanate + Ammonia (R01168, EC 4.3.1.3). Catalysed by histidine ammonia-lyase: hutH (D9753_13210).
Step 2: Urocanate => 4-Imidazolone-5-propanoate. 4-Imidazolone-5-propanoate <=> Urocanate + H2O (R02914, EC 4.2.1.49). Catalysed by urocanate hydratase: D9753_21145.
Step 3: 4-Imidazolone-5-propanoate => N-Formimino-L-glutamate. 4-Imidazolone-5-propanoate + H2O <=> N-Formimino-L-glutamate (R02288, EC 3.5.2.7). Catalysed by imidazolonepropionase: D9753_21160.
Step 4: N-Formimino-L-glutamate => N-Formyl-L-glutamate. Reaction R02286. No gene is listed for this step.
Step 5: N-Formyl-L-glutamate => L-Glutamate. Reaction R00525. No gene is listed for this step.

## Further reactions
- Imidazole-4-acetaldehyde => Imidazole-4-acetate. Imidazole-4-acetaldehyde + NAD+ + H2O <=> Imidazole-4-acetate + NADH + H+ (R04065, EC 1.2.1.3). Catalysed by aldehyde dehydrogenase (NAD+): D9753_11335, D9753_13305, D9753_15700, D9753_28290, D9753_33025.

## Compounds on the reference map, across all species
L-Glutamate; 2-Oxoglutarate; L-Aspartate; 5-Phospho-alpha-D-ribose 1-diphosphate; L-Histidine; Carnosine; Histamine; N-Formimino-L-glutamate; Urocanate; L-Histidinol; N-Formyl-L-aspartate; N-Formyl-L-glutamate; L-Histidinol phosphate; N(pi)-Methyl-L-histidine; beta-Alanyl-N(pi)-methyl-L-histidine; 3-(Imidazol-4-yl)-2-oxopropyl phosphate; L-Histidinal; 1-(5-Phospho-D-ribosyl)-ATP; Phosphoribosyl-AMP; Imidazole-4-acetate; Imidazol-5-yl-pyruvate; N-Formimino-L-aspartate; 4-Imidazolone-5-propanoate; 1-(5-Phosphoribosyl)imidazole-4-acetate; D-erythro-1-(Imidazol-4-yl)glycerol 3-phosphate; 1-(5'-Phosphoribosyl)-5-amino-4-imidazolecarboxamide; 5-(5-Phospho-D-ribosylaminoformimino)-1-(5-phosphoribosyl)-imidazole-4-carboxamide; N-(5'-Phospho-D-1'-ribulosylformimino)-5-amino-1-(5''-phospho-D-ribosyl)-4-imidazolecarboxamide; N-Methylhistamine; Imidazole-4-acetaldehyde; (1-Ribosylimidazole)-4-acetate; 4-Imidazolone-5-acetate; 4-(beta-Acetylaminoethyl)imidazole; Hydantoin-5-propionate; Imidazole lactate; Ergothioneine; Thiourocanic acid; 4-Oxoglutaramate; Hercynine; Methylimidazole acetaldehyde; Methylimidazoleacetic acid; N-Carbamyl-L-glutamate; Isoglutamine; Formylisoglutamine; Dihydrourocanate; S-(Hercyn-2-yl)-L-cysteine S-oxide; gamma-L-Glutamyl-S-(hercyn-2-yl)-L-cysteine S-oxide

This pathway is Histidine metabolism - Streptomyces dangxiongensis.
KEGG pathway sdd00340
Class: Metabolism > Amino acid metabolism

## Modules complete in this genome
- Histidine biosynthesis, PRPP => histidine (M00026)

## Related pathways
- Pentose phosphate pathway; Purine metabolism; Alanine, aspartate and glutamate metabolism
